ABC transporters - Methylomonas paludis
KEGG pathway mpad02010
Organism: Methylomonas paludis (Prokaryotes > Bacteria > other Gammaproteobacteria > Methylomonas)
Derived from the reference map by orthology, which does not show that the pathway is active here.
Class: Environmental Information Processing > Membrane transport

The ATP-binding cassette (ABC) transporters form one of the largest known protein families, and are widespread in bacteria, archaea, and eukaryotes. They couple ATP hydrolysis to active transport of a wide variety of substrates such as ions, sugars, lipids, sterols, peptides, proteins, and drugs. The structure of a prokaryotic ABC transporter usually consists of three components; typically two integral membrane proteins each having six transmembrane segments, two peripheral proteins that bind and hydrolyze ATP, and a periplasmic (or lipoprotein) substrate-binding protein. Many of the genes for the three components form operons as in fact observed in many bacterial and archaeal genomes. On the other hand, in a typical eukaryotic ABC transporter, the membrane spanning protein and the ATP-binding protein are fused, forming a multi-domain protein with the membrane-spanning domain (MSD) and the nucleotide-binding domain (NBD).

[Interactions and regulation (reference wiring, genes placed by orthology)]
- Sulfate/Thiosulfate is linked to the complex of KEF85_12750 [cysA] + cysW + cysT (relation type not given).
- Orthophosphate is linked to the complex of KEF85_01435 [pstB] + pstA + KEF85_01445 [pstC] + KEF85_01450 [pstS] (relation type not given).
- Nitrate/Nitrite/Cyanate is linked to the complex of KEF85_12020 [nrtC] + KEF85_12025 [nrtB] + KEF85_12030 [nrtA] (relation type not given).
- Molybdate is linked to the complex of modC/KEF85_01035 [modC] + modB + modA (relation type not given).
- L-Valine/L-Leucine/L-Isoleucine is linked to the complex of KEF85_07950 [livF] + KEF85_07930 [livG] + KEF85_07940 [livM] + KEF85_07935 [livH] + KEF85_07945 [livK] (relation type not given).
- Urea is linked to the complex of KEF85_11600 [urtE] + urtD + urtC + urtB + urtA (relation type not given).
- Phospholipid is linked to the complex of KEF85_01350 [mlaF]/KEF85_03145 [mlaF] + mlaE/KEF85_03140 [mlaE] + KEF85_12770 [mlaC]/KEF85_15835 [mlaC] + mlaD/KEF85_03150 [mlaD] + KEF85_01335 [mlaB] (relation type not given).

[Genes]
- KEF85_05090: sulfate ABC transporter substrate-binding protein [K23163]
- cysT (KEF85_12760): sulfate ABC transporter permease subunit CysT [K02046]
- cysW (KEF85_12755): sulfate ABC transporter permease subunit CysW [K02047]
- KEF85_12750: sulfate ABC transporter ATP-binding protein [K02045; EC 7.3.2.3]
- KEF85_12030: ABC transporter substrate-binding protein [K15576]
- KEF85_12025: ABC transporter permease [K15577]
- KEF85_12020: nitrate ABC transporter ATP-binding protein [K15578; EC 7.3.2.4]
- modA (KEF85_01040): molybdate ABC transporter substrate-binding protein [K02020]
- modB (KEF85_14675): molybdate ABC transporter permease subunit [K02018]
- KEF85_01035: ATP-binding cassette domain-containing protein [K02017; EC 7.3.2.5]
- modC (KEF85_14670): molybdenum ABC transporter ATP-binding protein [K02017; EC 7.3.2.5]
- KEF85_12770: ABC transporter substrate-binding protein [K07323]
- KEF85_15835: ABC transporter substrate-binding protein [K07323]
- mlaD (KEF85_01340): outer membrane lipid asymmetry maintenance protein MlaD [K02067]
- KEF85_03150: MCE family protein [K02067]
- mlaE (KEF85_01345): lipid asymmetry maintenance ABC transporter permease subunit MlaE [K02066]
- KEF85_03140: ABC transporter permease [K02066]
- KEF85_01335: STAS domain-containing protein [K07122]
- KEF85_01350: ATP-binding cassette domain-containing protein [K02065]
- KEF85_03145: ATP-binding cassette domain-containing protein [K02065]
- KEF85_01450: phosphate ABC transporter substrate-binding protein PstS family protein [K02040]
- KEF85_01445: ABC transporter permease subunit [K02037]
- pstA (KEF85_01440): phosphate ABC transporter permease PstA [K02038]
- KEF85_01435: phosphate ABC transporter ATP-binding protein [K02036; EC 7.3.2.1]
- KEF85_07945: ABC transporter substrate-binding protein [K01999]
- KEF85_07935: branched-chain amino acid ABC transporter permease [K01997]
- KEF85_07940: branched-chain amino acid ABC transporter permease [K01998]
- KEF85_07930: ABC transporter ATP-binding protein [K01995]
- KEF85_07950: ABC transporter ATP-binding protein [K01996]
- urtA (KEF85_11580): urea ABC transporter substrate-binding protein [K11959]
- urtB (KEF85_11585): urea ABC transporter permease subunit UrtB [K11960]
- urtC (KEF85_11590): urea ABC transporter permease subunit UrtC [K11961]
- urtD (KEF85_11595): urea ABC transporter ATP-binding protein UrtD [K11962]
- KEF85_11600: ABC transporter ATP-binding protein [K11963]
- KEF85_13660: ABC transporter ATP-binding protein [K13896]

[Compounds on the reference map, across all species]
Orthophosphate; L-Glutamate; D-Glucose; Heme; Manganese; Glycine; Zinc cation; L-Alanine; L-Lysine; L-Aspartate; Glutathione; Sulfate; L-Arginine; L-Glutamine; L-Serine; Copper; L-Ornithine; L-Phenylalanine; Urea; Nitrite; Sucrose; sn-Glycerol 3-phosphate; D-Fructose; Oligopeptide; Dipeptide; Choline; Glycerol; Biotin; D-Ribose; L-Leucine; Putrescine; L-Histidine; myo-Inositol; N-Acetyl-D-glucosamine; L-Proline; L-Amino acid; D-Mannose; Cobalt ion; D-Xylose; L-Valine; Cellobiose; L-Threonine; Maltose; Adenosine; Lactose; Nitrate; Taurine; Riboflavin; L-Arabinose; HCO3-; Nickel; Inosine; Uridine; Spermidine; Thiosulfate; Deoxyguanosine; D-Galacturonate; Lipopolysaccharide; Thiamine; Xylitol; Guanosine; Mannitol; L-Isoleucine; 5-Aminolevulinate; Pectate; Cytidine; Carnitine; L-Cystine; Raffinose; Erythritol; Deoxyuridine; Deoxyadenosine; Betaine; D-Sorbitol; D-Methionine; Phospholipid; Deoxycytidine; Choline sulfate; Cyclomaltodextrin; alpha,alpha-Trehalose; Orthophosphoric monoester; Hydroxyproline; Inositol 1-phosphate; 4-Trimethylammoniobutanoate; 4-Amino-5-hydroxymethyl-2-methylpyrimidine; Sodium cation; Cyanate; D-Allose; Phthalate; Xylobiose; Bacitracin; Chitobiose; Nopaline; D-Rhamnose; Xanthosine; Lipoprotein; Maltotriose; Maltodextrin; Oleandomycin; Isomaltotriose; Digalacturonate; 2-Aminoethylphosphonate; Galactose oligosaccharide; Methyl beta-D-galactoside; (E)-4-(Trimethylammonio)but-2-enoate; Octopine; Ciprofloxacin; Melibiose; Deoxyinosine; Vitamin B12; Fe(III)hydroxamate; Fe(III)dicitrate; Fe-enterobactin; Molybdate; Norfloxacin; Capsular polysaccharide; Lipo-oligosaccharide; Teichoic acid; Hemine; Sparfloxacin; Moxifloxacin; Polymyxin B; Colistin sulfate; Fe2+; Fe3+; Alkanesulfonate; Coelichelin; AI-2; Mannopine; Nickel(2+); N-Formyl-4-amino-5-aminomethyl-2-methylpyrimidine; alpha-1,5-L-Arabinobiose; alpha-1,5-L-Arabinotriose; alpha-1,5-L-Arabinotetraose; Aldotetraouronic acid; Tungstate; D-Galactofuranose; S-Methyl-L-cysteine; Maltotetraose
